# RNA processing > RNA homeostasis > mRNA quality control > RNA chaperone (CSP)

Organism: Zea mays
Source: MapMan bin assignment (MapMan store resource 537)

Genes assigned to this bin (1):
- LOC100857032 (Cold shock protein 2)

Identifier: 16.4.1.3
Parent bin: RNA processing > RNA homeostasis > mRNA quality control
